# Tp3g02050 targets

Organism: Thellungiella parvula
Source: PlantRegMap
Method: promoter scan with the factor's binding motif, no further support

Genes with the motif in their promoter (151):
Tp1g01620 Tp1g06090 Tp1g07800 Tp1g08680 Tp1g10530 Tp1g11620 Tp1g12070 Tp1g15780 Tp1g17570 Tp1g23590 Tp1g23890 Tp1g25000 Tp1g25150 Tp1g28150 Tp1g28490 Tp1g30370 Tp1g32320 Tp1g34100 Tp1g34340 Tp1g35480 Tp1g38000 Tp1g39340 Tp1g40880 Tp2g01900 Tp2g02650
Tp2g07360 Tp2g08070 Tp2g08380 Tp2g09300 Tp2g11310 Tp2g12130 Tp2g13530 Tp2g13790 Tp2g16300 Tp2g17640 Tp2g18850 Tp2g18970 Tp2g18990 Tp2g20320 Tp2g21140 Tp2g21620 Tp2g24700 Tp2g25070 Tp2g26040 Tp2g26920 Tp2g27310 Tp3g00210 Tp3g01980 Tp3g01990 Tp3g08750
Tp3g09240 Tp3g09570 Tp3g21970 Tp3g22440 Tp3g33030 Tp4g01850 Tp4g01970 Tp4g02060 Tp4g02850 Tp4g12190 Tp4g13120 Tp4g13470 Tp4g14700 Tp4g15380 Tp4g15510 Tp4g15520 Tp4g16230 Tp4g17520 Tp4g19790 Tp4g20160 Tp4g20720 Tp4g22420 Tp4g26730 Tp5g00950 Tp5g01350
Tp5g04380 Tp5g05840 Tp5g08920 Tp5g09110 Tp5g12750 Tp5g13040 Tp5g13790 Tp5g14370 Tp5g14420 Tp5g14430 Tp5g16470 Tp5g16560 Tp5g17130 Tp5g17460 Tp5g18250 Tp5g24460 Tp5g27640 Tp5g28160 Tp5g31070 Tp5g31830 Tp5g32060 Tp6g00210 Tp6g00460 Tp6g00990 Tp6g01140
Tp6g02360 Tp6g03150 Tp6g03160 Tp6g03910 Tp6g04010 Tp6g05380 Tp6g07310 Tp6g07750 Tp6g13100 Tp6g13780 Tp6g13860 Tp6g14070 Tp6g15540 Tp6g15700 Tp6g20900 Tp6g22170 Tp6g25210 Tp6g26510 Tp6g28690 Tp6g29070 Tp6g29420 Tp6g29460 Tp6g31740 Tp6g32620 Tp6g33090
Tp6g38330 Tp6g40210 Tp6g41120 Tp7g00420 Tp7g00440 Tp7g01340 Tp7g09580 Tp7g15030 Tp7g15500 Tp7g15790 Tp7g16800 Tp7g17730 Tp7g19350 Tp7g20770 Tp7g22290 Tp7g24950 Tp7g25410 Tp7g26940 Tp7g27310 Tp7g28620 Tp7g31240 Tp7g31340 Tp7g34300 Tp7g35700 Tp7g36600
Tp7g36610
